One subsystem of 206043.3 (emmamglass/ProbioticsAndWomensHealth), a genome-scale metabolic model of Actinomyces oricola: 3 reactions and 1 gene.
The model file names no subsystems; reactions are grouped by the subsystem or pathway that their identifiers have in BiGG, VMH, KEGG or MetaCyc, so a group may be only a fragment of its pathway.
Gene identifiers with a prefix, such as bbet:F8237_24730, appear to be sequence matches in KEGG and can belong to other species.

1. RXN-7658, EC 1.3.1.-
   NADPH + H+ + Geranylgeranyl diphosphate <=> Dihydrogeranylgeranyl diphosphate + NADP  (cytosol)
   Genes: bbet:F8237_24730

2. RXN-7659, EC 1.3.1.-
   NADPH + H+ + Dihydrogeranylgeranyl diphosphate <=> NADP + Tetrahydrogeranylgeranyl diphosphate  (cytosol)
   Genes: bbet:F8237_24730

3. RXN-7660, EC 1.3.1.-
   Tetrahydrogeranylgeranyl diphosphate + NADPH + H+ <=> Phytyl diphosphate + NADP  (cytosol)
   Genes: bbet:F8237_24730

Subsystem: phytyl diphosphate biosynthesis